Prephenate biosynthesis in Mycobacterium avium subsp. hominissuis

Class: Metabolic intermediate biosynthesis. Proteins placed by automatic annotation (unreviewed entries).

Sub-pathway: prephenate from chorismate
Step 1 of 1: chorismate mutase (EC 5.4.99.5). Genes: DFS55_13030 (A0A3B6X959)
  chorismate = prephenate [RHEA:13897]
